# Cytoskeleton organisation > microtubular network > Kinesin microtubule-based motor protein activities > motor protein (Kinesin-13)

Organism: Brassica napus
Source: MapMan bin assignment (PLAZA 5.0)

Genes assigned to this bin (11):
- C05p49640
- A05p32920
- C05p50420
- C06p10690
- C01p47710
- C01p48240
- A01p38050
- C07p47480
- A03p49430
- A05p33420
- A01p37690

Identifier: 20.1.3.11
Parent bin: Cytoskeleton organisation > microtubular network > Kinesin microtubule-based motor protein activities
